CTP biosynthesis via de novo pathway in Nocardioides marmoriginsengisoli

Class: Pyrimidine metabolism. Proteins placed by automatic annotation (unreviewed entries).

Sub-pathway: UDP from UMP (UMPK route)
Step 1 of 1: UMP kinase (EC 2.7.4.22). Genes: pyrH (EFK50_03880, A0A3N0CP64)
  UMP + ATP = UDP + ADP [RHEA:24400]

Sub-pathway: CTP from UDP
Step 2 of 2: CTP synthase (glutamine hydrolyzing) (EC 6.3.4.2). Genes: pyrG (EFK50_08110, A0A3N0CLA1)
  UTP + L-glutamine + ATP + H2O = CTP + L-glutamate + ADP + phosphate + 2 H(+) [RHEA:26426]
  L-glutamine + H2O = L-glutamate + NH4(+) [RHEA:15889]
  UTP + NH4(+) + ATP = CTP + ADP + phosphate + 2 H(+) [RHEA:16597]
